# Haloferax volcanii DS2

Carbohydrate-active enzymes of this genome, by CAZy family (locus or protein name [GenBank protein]).
Taxonomy ID: 309800
Lineage: cellular organisms; Archaea; Methanobacteriati; Methanobacteriota; Stenosarchaea group; Halobacteria; Halobacteriales; Haloferacaceae; Haloferax; Haloferax volcanii
Glycoside Hydrolases (GH) in 16 proteins; GlycosylTransferases (GT) in 25 proteins; Polysaccharide Lyases (PL) in 1 proteins; Carbohydrate Esterases (CE) in 2 proteins; Carbohydrate-Binding Modules (CBM) in 2 proteins

GH3
  HVO_2087 [ADE03343.1]
  HVO_2088 (XloA) [ADE02994.1]
GH4
  HVO_B0343 (LplD) [ADE01358.1]
GH13
  HVO_0567 [ADE03517.1]
  HVO_1710 [ADE04704.1]
GH15
  HVO_A0149 (Cga2) [ADE01703.1]
  HVO_0566 [ADE04380.1]
GH15+GH15
  HVO_1711 [ADE02408.1]
GH28
  HVO_B0085 [ADE01456.1]
  HVO_B0325 [ADE01404.1]
GH42
  HVO_A0326 (BgaH) [ADE01962.1]
GH51
  HVO_B0233 (XsA) [ADE01521.1]
GH77
  HVO_1683 (MalQ) [ADE05003.1]
GH93
  HVO_B0232 [ADE01365.1]
GH105
  HVO_B0102 [ADE01526.1]
GHnc
  HVO_2120 [ADE04041.1]
GT2
  HVO_1529 (AglG) [ADE02287.1]
  HVO_0774 [ADE03425.1]
  HVO_0798 (AglD) [ADE04998.1]
  HVO_1523A (AglE) [ADE02271.1]
  HVO_1528 (AglI) [ADE04584.1]
  HVO_1517 (AglJ) [ADE03596.1]
  HVO_2061 (DpM) [ADE02267.1]
  HVO_1613 (GsT) [ADE02947.1]
  HVO_0704 (DgS) [ADE03301.1]
  HVO_B0360 [ADE01423.1]
  HVO_A0194 [ADE01914.1]
  HVO_2049 [ADE02788.1]
GT4
  HVO_2053 [ADE03016.1]
  HVO_1340 [ADE04275.1]
  HVO_1281 [ADE04470.1]
  HVO_0824 (RfbU) [ADE04625.1]
  HVO_1168 [ADE04743.1]
  HVO_1169 (SqdX) [ADE04994.1]
  HVO_A0213 [ADE01816.1]
  HVO_2043 (fragment) [ADE03595.1]
  HVO_2048 [ADE05081.1]
GT66
  HVO_1530 (AglB) [ADE03209.1]
GT75
  HVO_1704 [ADE03063.1]
GT81
  HVO_0760 [ADE03781.1]
GTnc
  DolP-Man: [N-glycan] mannosyltransferase (AglS;HVO_1526) [ADE02987.1]
CE8
  HVO_1882 [ADE03849.1]
CE12
  HVO_0516 [ADE02638.1]
CBM16+CBM16+CBM16
  HVO_B0215 [ADE01485.1]
CBM108+PL1
  HVO_B0322 (PelZ) [ADE01341.1]